Peptidoglycan biosynthesis in Virgibacillus salinus

Class: Cell wall biogenesis. Proteins placed by automatic annotation (unreviewed entries).

Member: D-alanine--D-alanine ligase (EC 6.3.2.4). Genes: ddl (SAMN05216231_3379, A0A1H1FRD8)
  2 D-alanine + ATP = D-alanyl-D-alanine + ADP + phosphate + H(+) [RHEA:11224]
Member: UDP-N-acetylmuramate dehydrogenase (EC 1.3.1.98). Genes: murB (SAMN05216231_3427, A0A1H1FUI6)
  UDP-N-acetyl-alpha-D-muramate + NADP(+) = UDP-N-acetyl-3-O-(1-carboxyvinyl)-alpha-D-glucosamine + NADPH + H(+) [RHEA:12248]
Member: glutamate racemase (EC 5.1.1.3). Genes: murI (SAMN05216231_1542, A0A1H1B1Z9)
  L-glutamate = D-glutamate [RHEA:12813]
Member: UDP-N-acetylmuramoyl-L-alanine--D-glutamate ligase (EC 6.3.2.9). Genes: murD (SAMN05216231_2227, A0A1H1CFI6)
  UDP-N-acetyl-alpha-D-muramoyl-L-alanine + D-glutamate + ATP = UDP-N-acetyl-alpha-D-muramoyl-L-alanyl-D-glutamate + ADP + phosphate + H(+) [RHEA:16429]
Member: UDP-N-acetylglucosamine 1-carboxyvinyltransferase (EC 2.5.1.7). Genes: murA (SAMN05216231_0569, A0A1H0YCC3), murA (SAMN05216231_0598, A0A1H0YE01)
  phosphoenolpyruvate + UDP-N-acetyl-alpha-D-glucosamine = UDP-N-acetyl-3-O-(1-carboxyvinyl)-alpha-D-glucosamine + phosphate [RHEA:18681]
Member: UDP-N-acetylmuramate--L-alanine ligase (EC 6.3.2.8). Genes: murC (SAMN05216231_1415, A0A1H1AQS1)
  UDP-N-acetyl-alpha-D-muramate + L-alanine + ATP = UDP-N-acetyl-alpha-D-muramoyl-L-alanine + ADP + phosphate + H(+) [RHEA:23372]
Member: UDP-N-acetylmuramoyl-L-alanyl-D-glutamate--2,6-diaminopimelate ligase (EC 6.3.2.13). Genes: murE (SAMN05216231_2230, A0A1H1CFV1)
  UDP-N-acetyl-alpha-D-muramoyl-L-alanyl-D-glutamate + meso-2,6-diaminopimelate + ATP = UDP-N-acetyl-alpha-D-muramoyl-L-alanyl-gamma-D-glutamyl-meso-2,6-diaminopimelate + ADP + phosphate + H(+) [RHEA:23676]
Member: UDP-N-acetylmuramoyl-tripeptide--D-alanyl-D-alanine ligase (EC 6.3.2.10). Genes: murF (SAMN05216231_2229, A0A1H1CFX6)
  D-alanyl-D-alanine + UDP-N-acetyl-alpha-D-muramoyl-L-alanyl-gamma-D-glutamyl-meso-2,6-diaminopimelate + ATP = UDP-N-acetyl-alpha-D-muramoyl-L-alanyl-gamma-D-glutamyl-meso-2,6-diaminopimeloyl-D-alanyl-D-alanine + ADP + phosphate + H(+) [RHEA:28374]
Member: phospho-N-acetylmuramoyl-pentapeptide-transferase (EC 2.7.8.13). Genes: mraY (SAMN05216231_2228, A0A1H1CFN6)
  UDP-N-acetyl-alpha-D-muramoyl-L-alanyl-gamma-D-glutamyl-meso-2,6-diaminopimeloyl-D-alanyl-D-alanine + di-trans,octa-cis-undecaprenyl phosphate = di-trans,octa-cis-undecaprenyl diphospho-N-acetyl-alpha-D-muramoyl-L-alanyl-D-glutamyl-meso-2,6-diaminopimeloyl-D-alanyl-D-alanine + UMP [RHEA:28386]
Member: undecaprenyldiphospho-muramoylpentapeptide beta-N-acetylglucosaminyltransferase (EC 2.4.1.227). Genes: murG (SAMN05216231_2763, A0A1H1E7T4)
  di-trans,octa-cis-undecaprenyl diphospho-N-acetyl-alpha-D-muramoyl-L-alanyl-D-glutamyl-meso-2,6-diaminopimeloyl-D-alanyl-D-alanine + UDP-N-acetyl-alpha-D-glucosamine = di-trans,octa-cis-undecaprenyl diphospho-[N-acetyl-alpha-D-glucosaminyl-(1->4)]-N-acetyl-alpha-D-muramoyl-L-alanyl-D-glutamyl-meso-2,6-diaminopimeloyl-D-alanyl-D-alanine + UDP + H(+) [RHEA:31227]
Other members. Genes: SAMN05216231_0080 (A0A1H0XPP7), SAMN05216231_1129 (A0A1H0ZB67), murE (SAMN05216231_1633, A0A1H1B737), SAMN05216231_1709 (A0A1H1BCT7), SAMN05216231_1814 (A0A1H1BLM7), SAMN05216231_2231 (A0A1H1CFU7), SAMN05216231_2232 (A0A1H1CFW5)
